Protein modification > cysteine disulfide formation > endoplasmic reticulum > protein disulfide isomerase (PDI-A)
Beta vulgaris, MapMan bin assignment (PLAZA 5.0)

Identifier: 18.12.1.5
Parent bin: Protein modification > cysteine disulfide formation > endoplasmic reticulum

Genes assigned to this bin (2):
- EL10Ac4g09830
- EL10Ac9g22473
